Organism: Streptomyces harbinensis. Proteins placed by automatic annotation (unreviewed entries).

Sub-pathway: CO(2) and NH(3) from urea (urease route)
Step 1 of 1: urease (EC 3.5.1.5). Genes: ureC (SAMN05444716_10247, A0A1I6QI29), ureB (SAMN05444716_10246, A0A1I6QI43), ureA (SAMN05444716_10245, A0A1I6QIA8)
  urea + 2 H2O + H(+) = hydrogencarbonate + 2 NH4(+) [RHEA:20557]

Pathway: urea degradation (nitrogen metabolism) in Streptomyces harbinensis.
